# Streptococcus pyogenes NCTC8193

Carbohydrate-active enzymes of this genome, by CAZy family (locus or protein name [GenBank protein]).
Taxonomy ID: 1314
Lineage: cellular organisms; Bacteria; Bacillati; Bacillota; Bacilli; Lactobacillales; Streptococcaceae; Streptococcus
Glycoside Hydrolases (GH) in 28 proteins; GlycosylTransferases (GT) in 15 proteins; Polysaccharide Lyases (PL) in 5 proteins; Carbohydrate Esterases (CE) in 2 proteins; Carbohydrate-Binding Modules (CBM) in 3 proteins

GH1
  NCTC8193_00605 (GmuD) [VTP72497.1]
  NCTC8193_01391 (Bgla_2) [VTP77119.1]
  NCTC8193_00269 (LacG) [VTP70655.1]
  NCTC8193_00834 (Bgla_1) [VTP73875.1]
GH2
  NCTC8193_00613 (LacZ) [VTP72549.1]
GH13
  NCTC8193_00227 (DexB) [VTP70468.1]
  NCTC8193_00135 (DexS) [VTP70118.1]
GH18
  NCTC8193_00360 (EndoS) [VTP71136.1]
GH23
  NCTC8193_00977 [VTP74717.1]
GH25
  NCTC8193_01371 (Amid_2) [VTP77011.1]
GH32
  NCTC8193_00358 (ScrB) [VTP71125.1]
GH38
  NCTC8193_00601 (MngB) [VTP72471.1]
GH73
  NCTC8193_01149 (Mur1.2) [VTP75727.1]
  NCTC8193_01272 (Lytg_2) [VTP76423.1]
  NCTC8193_01150 [VTP75733.1]
  NCTC8193_00593 (Lytg_1) [VTP72423.1]
  NCTC8193_00393 (Amid_1) [VTP71336.1]
  NCTC8193_01680 (Lytg_3) [VTP78793.1]
GH77
  NCTC8193_00856 (MalQ) [VTP74004.1]
GH84
  NCTC8193_00604 (HyL) [VTP72491.1]
GH88
  NCTC8193_01350 (UgL) [VTP76889.1]
GH125
  NCTC8193_00602 [VTP72477.1]
GH170
  NCTC8193_00835 [VTP73880.1]
GHnc
  NCTC8193_00058 (IsaA) [VTP69851.1]
  NCTC8193_00366 [VTP71173.1]
  NCTC8193_00191 [VTP70332.1]
  NCTC8193_00741 [VTP73313.1]
GT2
  NCTC8193_01204 (ArnC) [VTP76033.1]
  NCTC8193_01456 (YfdH) [VTP77499.1]
  NCTC8193_01207 (HyaD) [VTP76051.1]
  NCTC8193_00048 (HasA) [VTP69822.1]
  NCTC8193_01210 (RgpbC) [VTP76069.1]
GT4
  NCTC8193_01211 (RgpaC) [VTP76075.1]
  NCTC8193_01450 (YwaG) [VTP77463.1]
  NCTC8193_01451 [VTP77469.1]
GT28
  NCTC8193_00659 (MurG) [VTP72835.1]
GT35
  NCTC8193_00857 (GlgP) [VTP74010.1]
GT51
  NCTC8193_00490 (Pbp1A) [VTP71895.1]
  NCTC8193_00164 (PonA) [VTP70224.1]
  NCTC8193_01819 (PbpD) [VTP79541.1]
GT81
  NCTC8193_01422 [VTP77306.1]
GT119
  NCTC8193_01365 (FtsW) [VTP76975.1]
PL8
  NCTC8193_01060 (HylA) [VTP75214.1]
PL12
  NCTC8193_01354 [VTP76913.1]
PL16
  NCTC8193_00587 [VTP72388.1]
  NCTC8193_01686 [VTP78827.1]
  NCTC8193_00734 [VTP73271.1]
CE4
  NCTC8193_00796 (DeadD) [VTP73639.1]
CE9
  NCTC8193_00454 (NagA) [VTP71685.1]
CBM41+CBM41+CBM48+GH13
  NCTC8193_00228 (PulA) [VTP70472.1]
CBM50
  NCTC8193_01489 [VTP77702.1]